Pathway: Caprolactam degradation - Horticoccus luteus
KEGG pathway ole00930
Organism: Horticoccus luteus (Prokaryotes > Bacteria > Verrucomicrobiota > Horticoccus)
Genes are placed on KEGG's reference pathway by orthology. The organism may not use every step.
Class: Metabolism > Xenobiotics biodegradation and metabolism

[Reactions]
- 5-Carboxy-2-pentenoyl-CoA => (3S)-3-Hydroxyadipyl-CoA. 5-Carboxy-2-pentenoyl-CoA + H2O <=> (3S)-3-Hydroxyadipyl-CoA (R06942, EC 4.2.1.17). Catalysed by 3-hydroxyacyl-CoA dehydrogenase / enoyl-CoA hydratase / 3-hydroxybutyryl-CoA epimerase: K0B96_02910.
- (3S)-3-Hydroxyadipyl-CoA => 3-Oxoadipyl-CoA. (3S)-3-Hydroxyadipyl-CoA + NAD+ <=> 3-Oxoadipyl-CoA + NADH + H+ (R06941, EC 1.1.1.35). Catalysed by 3-hydroxyacyl-CoA dehydrogenase / enoyl-CoA hydratase / 3-hydroxybutyryl-CoA epimerase: K0B96_02910.
